N-Glycan biosynthesis - Chondrus crispus (carragheen)
KEGG pathway ccp00510
Organism: Chondrus crispus (carragheen) (Eukaryotes > Plants > Red algae > Florideophyceae)
Genes are placed on KEGG's reference pathway by orthology. The organism may not use every step.
Only part of this genome's gene assignments is listed here.
Class: Metabolism > Glycan biosynthesis and metabolism

N-glycans or asparagine-linked glycans are major constituents of glycoproteins in eukaryotes. N-glycans are covalently attached to asparagine with the consensus sequence of Asn-X-Ser/Thr by an N-glycosidic bond, GlcNAc b1- Asn. Biosynthesis of N-glycans begins on the cytoplasmic face of the ER membrane with the transferase reaction of UDP-GlcNAc and the lipid-like precursor P-Dol (dolichol phosphate) to generate GlcNAc a1- PP-Dol. After sequential addition of monosaccharides by ALG glycosyltransferases, the N-glycan precursor is attached by the OST (oligosaccharyltransferase) complex to the polypeptide chain that is being synthesized and translocated through the ER membrane. The protein-bound N-glycan precursor is subsequently trimmed, extended, and modified in the ER and Golgi by a complex series of reactions catalyzed by membrane-bound glycosidases and glycosyltransferases. N-glycans thus synthesized are classified into three types: high-mannose type, complex type, and hybrid type. Defects in N-glycan biosynthesis lead to a variety of human diseases known as congenital disorders of glycosylation.

## N-glycan precursor trimming (module M00073, complete in this genome)
1. (Glc)3 (GlcNAc)2 (Man)9 (Asn)1 => (Glc)2 (GlcNAc)2 (Man)9 (Asn)1. H2O + G00009 <=> beta-D-Glucose + G00171 (R05979, EC 3.2.1.106). Catalysed by mannosyl-oligosaccharide glucosidase: CHC_T00009379001.
2. (Glc)2 (GlcNAc)2 (Man)9 (Asn)1 => (Glc)1 (GlcNAc)2 (Man)9 (Asn)1. H2O + G00171 <=> D-Glucose + G00010 (R05980, EC 3.2.1.207). Catalysed by mannosyl-oligosaccharide alpha-1,3-glucosidase: CHC_T00008497001.
3. (Glc)1 (GlcNAc)2 (Man)9 (Asn)1 => (GlcNAc)2 (Man)9 (Asn)1. H2O + G00010 <=> D-Glucose + G00011 (R05981, EC 3.2.1.207). Catalysed by mannosyl-oligosaccharide alpha-1,3-glucosidase: CHC_T00008497001.
4. (GlcNAc)2 (Man)9 (Asn)1 => (GlcNAc)2 (Man)8 (Asn)1. H2O + G00011 <=> D-Mannose + G10694 (R06722, EC 3.2.1.209). Catalysed by endoplasmic reticulum Man9GlcNAc2 1,2-alpha-mannosidase: CHC_T00008598001, CHC_T00009079001.
5. (GlcNAc)2 (Man)8 (Asn)1 => (GlcNAc)2 (Man)5 (Asn)1. G10694 + 3 H2O <=> G00012 + 3 D-Mannose (R12479, EC 3.2.1.113). Catalysed by mannosyl-oligosaccharide alpha-1,2-mannosidase: CHC_T00008364001.

## N-glycan precursor biosynthesis (module M00055, partly present)
1. Dolichyl phosphate => N-Acetyl-D-glucosaminyldiphosphodolichol. UDP-N-acetyl-alpha-D-glucosamine + Dolichyl phosphate <=> UMP + N-Acetyl-D-glucosaminyldiphosphodolichol (R05969, EC 2.7.8.15). Catalysed by UDP-N-acetylglucosamine--dolichyl-phosphate N-acetylglucosaminephosphotransferase: CHC_T00006227001, CHC_T00007237001.
2. N-Acetyl-D-glucosaminyldiphosphodolichol => N,N'-Chitobiosyldiphosphodolichol. UDP-N-acetyl-D-glucosamine + N-Acetyl-D-glucosaminyldiphosphodolichol <=> UDP + N,N'-Chitobiosyldiphosphodolichol (R05970, EC 2.4.1.141). Catalysed by beta-1,4-N-acetylglucosaminyltransferase: CHC_T00004836001.
3. N,N'-Chitobiosyldiphosphodolichol => (GlcNAc)2 (Man)1 (PP-Dol)1. Reaction R05972.
4. (GlcNAc)2 (Man)1 (PP-Dol)1 => (GlcNAc)2 (Man)2 (PP-Dol)1. GDP-D-mannose + G00003 <=> GDP + G00004 (R05973, EC 2.4.1.132). Catalysed by alpha-1,3/alpha-1,6-mannosyltransferase: CHC_T00007099001.
5. (GlcNAc)2 (Man)2 (PP-Dol)1 => (GlcNAc)2 (Man)3 (PP-Dol)1. GDP-D-mannose + G00004 <=> GDP + G00005 (R06238, EC 2.4.1.257). Catalysed by alpha-1,3/alpha-1,6-mannosyltransferase: CHC_T00007099001.
6. (GlcNAc)2 (Man)3 (PP-Dol)1 => (GlcNAc)2 (Man)4 (PP-Dol)1. G00005 + GDP-D-mannose <=> G10526 + GDP (R06127, EC 2.4.1.131). Catalysed by alpha-1,2-mannosyltransferase: CHC_T00000791001.
7. (GlcNAc)2 (Man)4 (PP-Dol)1 => (GlcNAc)2 (Man)5 (PP-Dol)1. G10526 + GDP-D-mannose <=> G00006 + GDP (R06128, EC 2.4.1.131). Catalysed by alpha-1,2-mannosyltransferase: CHC_T00000791001.
8. (GlcNAc)2 (Man)5 (PP-Dol)1 => (GlcNAc)2 (Man)6 (PP-Dol)1. Dolichyl phosphate D-mannose + G00006 <=> Dolichyl phosphate + G10595 (R06258, EC 2.4.1.258). Catalysed by alpha-1,3-mannosyltransferase: CHC_T00009519001.
9. (GlcNAc)2 (Man)6 (PP-Dol)1 => (GlcNAc)2 (Man)7 (PP-Dol)1. Reaction R06259.
10. (GlcNAc)2 (Man)7 (PP-Dol)1 => (GlcNAc)2 (Man)8 (PP-Dol)1. Dolichyl phosphate D-mannose + G10596 <=> Dolichyl phosphate + G10597 (R06260, EC 2.4.1.260). Catalysed by alpha-1,6-mannosyltransferase: CHC_T00009193001.
11. (GlcNAc)2 (Man)8 (PP-Dol)1 => (GlcNAc)2 (Man)9 (PP-Dol)1. Reaction R06261.
12. From the substrate of step 1: Dolichyl phosphate => Dolichyl beta-D-glucosyl phosphate. Reaction R01005.
13. Dolichyl beta-D-glucosyl phosphate + (GlcNAc)2 (Man)9 (PP-Dol)1 => (Glc)1 (GlcNAc)2 (Man)9 (PP-Dol)1. Dolichyl D-glucosyl phosphate + G00007 <=> Dolichyl phosphate + G10598 (R06262, EC 2.4.1.267). Catalysed by alpha-1,3-glucosyltransferase: CHC_T00010015001.
14. (Glc)1 (GlcNAc)2 (Man)9 (PP-Dol)1 => (Glc)2 (GlcNAc)2 (Man)9 (PP-Dol)1. Dolichyl D-glucosyl phosphate + G10598 <=> Dolichyl phosphate + G10599 (R06263, EC 2.4.1.265). Catalysed by alpha-1,3-glucosyltransferase: CHC_T00009383001.
15. (Glc)2 (GlcNAc)2 (Man)9 (PP-Dol)1 => (Glc)3 (GlcNAc)2 (Man)9 (PP-Dol)1. Dolichyl D-glucosyl phosphate + G10599 <=> Dolichyl phosphate + G00008 (R06264, EC 2.4.1.256). Catalysed by alpha-1,2-glucosyltransferase: CHC_T00009283001.

## Further reactions
- (Glc)3 (GlcNAc)2 (Man)9 (PP-Dol)1 + Protein asparagine => Dolichyl diphosphate + (Glc)3 (GlcNAc)2 (Man)9 (Asn)1. Protein asparagine + G00008 <=> Dolichyl diphosphate + G00009 (R05976, EC 2.4.99.18). Catalysed by dolichyl-diphosphooligosaccharide---protein glycosyltransferase: CHC_T00009034001; dolichyl-diphosphooligosaccharide---protein glycosyltransferase subunit DAD1/OST2: CHC_T00010072001; dolichyl-diphosphooligosaccharide---protein glycosyltransferase subunit DDOST/WBP1: CHC_T00001157001.
- GDP-mannose + Dolichyl phosphate => Dolichyl phosphate D-mannose. GDP-mannose + Dolichyl phosphate <=> GDP + Dolichyl phosphate D-mannose (R01009, EC 2.4.1.83). Catalysed by dolichol-phosphate mannosyltransferase: CHC_T00009153001.
- (GlcNAc)2 (Man)5 (Asn)1 => (GlcNAc)3 (Man)5 (Asn)1. UDP-N-acetyl-D-glucosamine + G00012 <=> UDP + G00013 (R05983, EC 2.4.1.101). Catalysed by alpha-1,3-mannosyl-glycoprotein beta-1,2-N-acetylglucosaminyltransferase: CHC_T00008757001, CHC_T00009095001.

## Interactions and regulation (reference wiring, genes placed by orthology)
- Key: -> activation, -| inhibition, => induced expression, =| repressed expression, --- binding, -+- dissociation, ..> indirect effect, -/- lost interaction, ... state change.
- CHC_T00008598001 [MAN1B]/CHC_T00009079001 [MAN1B] is linked to CHC_T00008364001 [MAN1A_C] (relation type not given)
- CHC_T00008364001 [MAN1A_C] is linked to CHC_T00008757001 [MGAT1]/CHC_T00009095001 [MGAT1] (relation type not given)

## Modules complete in this genome
- N-glycan precursor trimming (M00073)
